O-Antigen nucleotide sugar biosynthesis - Priestia koreensis
KEGG pathway pks00541
Organism: Priestia koreensis (Prokaryotes > Bacteria > Bacilli > Priestia)
The steps and any description are KEGG's general ones. This genome's genes are matched to them by orthology.
Class: Metabolism > Glycan biosynthesis and metabolism

## dTDP-L-Rha biosynthesis, Glc-1P => dTDP-L-Rha (module M00793, complete in this genome)
1. D-Glucose 1-phosphate => dTDP-glucose. dTTP + D-Glucose 1-phosphate <=> Diphosphate + dTDP-glucose (R02328, EC 2.7.7.24). Catalysed by glucose-1-phosphate thymidylyltransferase: IE339_04075.
2. dTDP-glucose => dTDP-4-oxo-6-deoxy-D-glucose. dTDP-glucose <=> dTDP-4-oxo-6-deoxy-D-glucose + H2O (R06513, EC 4.2.1.46). Catalysed by dTDP-glucose 4,6-dehydratase: rfbB (IE339_04080).
3. dTDP-4-oxo-6-deoxy-D-glucose <=> dTDP-4-dehydro-beta-L-rhamnose (R06514, EC 5.1.3.13). Catalysed by dTDP-4-dehydrorhamnose 3,5-epimerase: IE339_04090.
4. dTDP-4-dehydro-beta-L-rhamnose => dTDP-L-rhamnose. dTDP-L-rhamnose + NADP+ <=> dTDP-4-dehydro-beta-L-rhamnose + NADPH + H+ (R02777, EC 1.1.1.133). Catalysed by dTDP-4-dehydrorhamnose reductase: rfbD (IE339_04085).

## UDP-ManNAcA biosynthesis, UDP-GlcNAc => UDP-ManNAcA (module M01014, complete in this genome)
1. UDP-N-acetyl-alpha-D-glucosamine <=> UDP-N-acetyl-D-mannosamine (R00420, EC 5.1.3.14). Catalysed by UDP-N-acetylglucosamine 2-epimerase (non-hydrolysing): wecB (IE339_22780).
2. UDP-N-acetyl-D-mannosamine => UDP-N-acetyl-D-mannosaminouronate. UDP-N-acetyl-D-mannosamine + 2 NAD+ + H2O <=> UDP-N-acetyl-D-mannosaminouronate + 2 NADH + 2 H+ (R03317, EC 1.1.1.336). Catalysed by UDP-N-acetyl-D-mannosaminuronic acid dehydrogenase: IE339_22555.

## UDP-GalNAcA biosynthesis, UDP-GlcNAc => UDP-GalNAcA (module M01036, partly present)
1. UDP-N-acetyl-alpha-D-glucosamine => UDP-N-acetyl-2-amino-2-deoxy-D-glucuronate. UDP-N-acetyl-alpha-D-glucosamine + 2 NAD+ + H2O <=> UDP-N-acetyl-2-amino-2-deoxy-D-glucuronate + 2 NADH + 2 H+ (R00421, EC 1.1.1.136). Catalysed by UDP-N-acetyl-D-glucosamine/UDP-N-acetyl-D-galactosamine dehydrogenase: IE339_04610; UDP-N-acetyl-D-glucosamine dehydrogenase: IE339_09410.
2. UDP-N-acetyl-2-amino-2-deoxy-D-glucuronate <=> UDP-N-acetyl-D-galactosaminuronic acid. Reaction R08706. No gene is listed for this step.
3. From the substrate of step 1: UDP-N-acetyl-alpha-D-glucosamine => UDP-N-acetyl-D-galactosamine. Reaction R00418. No gene is listed for this step.
4. UDP-N-acetyl-D-galactosamine => UDP-N-acetyl-D-galactosaminuronic acid. UDP-N-acetyl-D-galactosamine + 2 NAD+ + H2O <=> UDP-N-acetyl-D-galactosaminuronic acid + 2 NADH + 2 H+ (R06894, EC 1.1.1.-). Catalysed by UDP-N-acetyl-D-glucosamine/UDP-N-acetyl-D-galactosamine dehydrogenase: IE339_04610.

## Further reactions
* UDP-N-acetyl-alpha-D-glucosamine => UDP-2-acetamido-2,6-dideoxy-beta-L-arabino-hexos-4-ulose. UDP-N-acetyl-alpha-D-glucosamine <=> UDP-2-acetamido-2,6-dideoxy-beta-L-arabino-hexos-4-ulose + H2O (R09697, EC 4.2.1.115). Catalysed by UDP-N-acetylglucosamine 4,6-dehydratase: pseB (IE339_22220).
* UDP-N-acetyl-alpha-D-glucosamine => UDP-2-acetamido-4-dehydro-2,6-dideoxyglucose. UDP-N-acetyl-alpha-D-glucosamine <=> UDP-2-acetamido-4-dehydro-2,6-dideoxyglucose + H2O (R10266, EC 4.2.1.135). Catalysed by UDP-N-acetylglucosamine 4,6-dehydratase: IE339_04575.
* UDP-glucose => UDP-glucuronate. UDP-glucose + H2O + 2 NAD+ <=> UDP-glucuronate + 2 NADH + 2 H+ (R00286, EC 1.1.1.22). Catalysed by UDPglucose 6-dehydrogenase: IE339_04660.
* UDP-N-acetyl-2-amino-2-deoxy-D-glucuronate => UDP-2-acetamido-2-deoxy-alpha-D-ribo-hex-3-uluronate. UDP-N-acetyl-2-amino-2-deoxy-D-glucuronate + NAD+ <=> UDP-2-acetamido-2-deoxy-alpha-D-ribo-hex-3-uluronate + NADH + H+ (R10140, EC 1.1.1.335). Catalysed by UDP-N-acetyl-2-amino-2-deoxyglucuronate dehydrogenase: IE339_09440.
* D-Mannose 1-phosphate <=> GDP-mannose. GTP + D-Mannose 1-phosphate <=> Diphosphate + GDP-mannose (R00885, EC 2.7.7.13). Catalysed by mannose-1-phosphate guanylyltransferase / phosphomannomutase: IE339_18905.
* D-Glucose 1-phosphate <=> UDP-glucose. UTP + D-Glucose 1-phosphate <=> Diphosphate + UDP-glucose (R00289, EC 2.7.7.9). Catalysed by UTP--glucose-1-phosphate uridylyltransferase: galU (IE339_12880), galU (IE339_22590).
* N-Acetyl-alpha-D-glucosamine 1-phosphate => UDP-N-acetyl-alpha-D-glucosamine. UTP + N-Acetyl-alpha-D-glucosamine 1-phosphate <=> Diphosphate + UDP-N-acetyl-alpha-D-glucosamine (R00416, EC 2.7.7.23). Catalysed by bifunctional UDP-N-acetylglucosamine pyrophosphorylase / glucosamine-1-phosphate N-acetyltransferase: glmU (IE339_00340).

## Modules complete in this genome
* dTDP-L-Rha biosynthesis, Glc-1P => dTDP-L-Rha (M00793)
* UDP-ManNAcA biosynthesis, UDP-GlcNAc => UDP-ManNAcA (M01014)
